Organism: Bacteroides faecichinchillae. Proteins placed by automatic annotation (unreviewed entries).

Sub-pathway: pyridoxal 5'-phosphate from pyridoxine 5'-phosphate
Step 1 of 1: pyridoxal 5'-phosphate synthase (EC 1.4.3.5). Genes: pdxH (SAMN05444349_14523, A0A1M5FIA5)
  pyridoxine 5'-phosphate + O2 = pyridoxal 5'-phosphate + H2O2 [RHEA:15149]
  pyridoxamine 5'-phosphate + O2 + H2O = pyridoxal 5'-phosphate + H2O2 + NH4(+) [RHEA:15817]

Pathway: pyridoxal 5'-phosphate salvage (cofactor metabolism) in Bacteroides faecichinchillae.
